Organism: Ptilorrhoa leucosticta. Proteins placed by automatic annotation (unreviewed entries).

Member: phosphoenolpyruvate carboxykinase (GTP) (EC 4.1.1.32). Genes: Pck1 (PTILEU_R01779, A0A7K8M2J8)
  oxaloacetate + GTP = phosphoenolpyruvate + GDP + CO2 [RHEA:10388]
  L-seryl-[protein] + GTP = O-phospho-L-seryl-[protein] + GDP + H(+) [RHEA:64020]
Member: fructose-bisphosphatase (EC 3.1.3.11). Genes: Fbp2 (PTILEU_R05367, A0A7K8M9K9), Fbp1 (PTILEU_R05366, A0A7K8MA17)
  beta-D-fructose 1,6-bisphosphate + H2O = beta-D-fructose 6-phosphate + phosphate [RHEA:11064]
Member: glucose-6-phosphatase (EC 3.1.3.9). Genes: G6pc2 (PTILEU_R10265, A0A7K8LRC9), G6pc (PTILEU_R12781, A0A7K8MTR7)
  D-glucose 6-phosphate + H2O = D-glucose + phosphate [RHEA:16689]
Member: triose-phosphate isomerase (EC 5.3.1.1); methylglyoxal synthase (EC 4.2.3.3). Genes: Tpi1 (PTILEU_R01946, A0A7K8MNH7)
  D-glyceraldehyde 3-phosphate = dihydroxyacetone phosphate [RHEA:18585]
  dihydroxyacetone phosphate = methylglyoxal + phosphate [RHEA:17937]

Pathway: gluconeogenesis (carbohydrate biosynthesis) in Ptilorrhoa leucosticta.
